A KEGG organism pathway
Organism: Haliangium ochraceum (Prokaryotes > Bacteria > Myxococcota > Haliangium)
The steps and any description are KEGG's general ones. This genome's genes are matched to them by orthology.

[Reaction sequence 1]
Step 1: L-Tyrosine <=> 3-(4-Hydroxyphenyl)pyruvate. L-Tyrosine + 2-Oxoglutarate <=> 3-(4-Hydroxyphenyl)pyruvate + L-Glutamate (R00734, EC 2.6.1.1, 2.6.1.9). Catalysed by aspartate aminotransferase: Hoch_4968; histidinol-phosphate aminotransferase: Hoch_0106, Hoch_3273; aspartate aminotransferase: Hoch_5530.
Step 2: 3-(4-Hydroxyphenyl)pyruvate => Homogentisate. 3-(4-Hydroxyphenyl)pyruvate + Oxygen <=> Homogentisate + CO2 (R02521, EC 1.13.11.27). Catalysed by 4-hydroxyphenylpyruvate dioxygenase: Hoch_6297, Hoch_6553.
Step 3: Homogentisate => 4-Maleylacetoacetate. Homogentisate + Oxygen <=> 4-Maleylacetoacetate (R02519, EC 1.13.11.5). Catalysed by homogentisate 1,2-dioxygenase: Hoch_5825, Hoch_6552.
Step 4: 4-Maleylacetoacetate <=> 4-Fumarylacetoacetate (R03181, EC 5.2.1.2). Catalysed by maleylacetoacetate isomerase: Hoch_6554.
Step 5: 4-Fumarylacetoacetate => Acetoacetate + Fumarate. Acetoacetate + Fumarate <=> 4-Fumarylacetoacetate + H2O (R01364, EC 3.7.1.2). Catalysed by fumarylacetoacetate (FAA) hydrolase: Hoch_6555.

[Further reactions]
  3,4-Dihydroxy-L-phenylalanine => Dopamine. 3,4-Dihydroxy-L-phenylalanine <=> Dopamine + CO2 (R02080, EC 4.1.1.28). Catalysed by aromatic-L-amino-acid/L-tryptophan decarboxylase: Hoch_1305, Hoch_4065, Hoch_4339, Hoch_6192.
  L-Tyrosine => Tyramine. L-Tyrosine <=> Tyramine + CO2 (R00736, EC 4.1.1.28). Catalysed by aromatic-L-amino-acid/L-tryptophan decarboxylase: Hoch_1305, Hoch_4065, Hoch_4339, Hoch_6192.
  Tyramine => 4-Hydroxyphenylacetaldehyde. Tyramine + H2O + Oxygen <=> 4-Hydroxyphenylacetaldehyde + Ammonia + Hydrogen peroxide (R02382, EC 1.4.3.4). Catalysed by monoamine oxidase: Hoch_5789.
  3-Fumarylpyruvate => Pyruvate + Fumarate. 3-Fumarylpyruvate + H2O <=> Fumarate + Pyruvate (R01085, EC 3.7.1.20). Catalysed by fumarylpyruvate hydrolase: Hoch_6184.
  4-Hydroxyphenylacetaldehyde => 4-Hydroxyphenylethanol. 4-Hydroxyphenylethanol + NAD+ <=> 4-Hydroxyphenylacetaldehyde + NADH + H+ (R04304, EC 1.1.1.90). Catalysed by aryl-alcohol dehydrogenase: Hoch_1664.
  Dopamine => 3,4-Dihydroxyphenylacetaldehyde. Dopamine + H2O + Oxygen <=> 3,4-Dihydroxyphenylacetaldehyde + Ammonia + Hydrogen peroxide (R04300, EC 1.4.3.4). Catalysed by monoamine oxidase: Hoch_5789.
  3-Methoxytyramine => 3-Methoxy-4-hydroxyphenylacetaldehyde. 3-Methoxytyramine + H2O + Oxygen <=> 3-Methoxy-4-hydroxyphenylacetaldehyde + Hydrogen peroxide + Ammonia (R04890, EC 1.4.3.4). Catalysed by monoamine oxidase: Hoch_5789.
  L-Noradrenaline => 3,4-Dihydroxymandelaldehyde. L-Noradrenaline + H2O + Oxygen <=> 3,4-Dihydroxymandelaldehyde + Ammonia + Hydrogen peroxide (R02532, EC 1.4.3.4). Catalysed by monoamine oxidase: Hoch_5789.
  L-Normetanephrine => 3-Methoxy-4-hydroxyphenylglycolaldehyde. L-Normetanephrine + H2O + Oxygen <=> 3-Methoxy-4-hydroxyphenylglycolaldehyde + Ammonia + Hydrogen peroxide (R04893, EC 1.4.3.4). Catalysed by monoamine oxidase: Hoch_5789.
  L-Adrenaline => 3,4-Dihydroxymandelaldehyde. L-Adrenaline + H2O + Oxygen <=> 3,4-Dihydroxymandelaldehyde + Methylamine + Hydrogen peroxide (R02919, EC 1.4.3.4). Catalysed by monoamine oxidase: Hoch_5789.
  L-Metanephrine => 3-Methoxy-4-hydroxyphenylglycolaldehyde. L-Metanephrine + H2O + Oxygen <=> 3-Methoxy-4-hydroxyphenylglycolaldehyde + Hydrogen peroxide + Methylamine (R04894, EC 1.4.3.4). Catalysed by monoamine oxidase: Hoch_5789.
  3,4-Dihydroxyphenylethyleneglycol <=> 3,4-Dihydroxymandelaldehyde. 3,4-Dihydroxyphenylethyleneglycol + NAD+ <=> 3,4-Dihydroxymandelaldehyde + NADH + H+ (R04880, EC 1.1.1.1). Catalysed by S-(hydroxymethyl)glutathione dehydrogenase / alcohol dehydrogenase: Hoch_5737.

This pathway is Tyrosine metabolism - Haliangium ochraceum.
KEGG pathway hoh00350
Class: Metabolism > Amino acid metabolism
